Organism: Oryzicola mucosus. Proteins placed by automatic annotation (unreviewed entries).

Member: UDP-glucose 4-epimerase (EC 5.1.3.2). Genes: galE (ICI42_15065, A0A8J6PUK8)
  UDP-alpha-D-glucose = UDP-alpha-D-galactose [RHEA:22168]

Pathway: galactose metabolism (carbohydrate metabolism) in Oryzicola mucosus.
